# Endocytosis - Cryptosporidium hominis
KEGG pathway cho04144
Organism: Cryptosporidium hominis (Eukaryotes > Protists > Alveolates > Apicomplexans)
Derived from the reference map by orthology, which does not show that the pathway is active here.
Class: Cellular Processes > Transport and catabolism

Endocytosis is a mechanism for cells to remove ligands, nutrients, and plasma membrane (PM) proteins, and lipids from the cell surface, bringing them into the cell interior. Transmembrane proteins entering through clathrin-dependent endocytosis (CDE) have sequences in their cytoplasmic domains that bind to the APs (adaptor-related protein complexes) and enable their rapid removal from the PM. In addition to APs and clathrin, there are numerous accessory proteins including dynamin. Depending on the various proteins that enter the endosome membrane, these cargoes are sorted to distinct destinations. Some cargoes, such as nutrient receptors, are recycled back to the PM. Ubiquitylated membrane proteins, such as activated growth-factor receptors, are sorted into intraluminal vesicles and eventually end up in the lysosome lumen via multivesicular endosomes (MVEs). There are distinct mechanisms of clathrin-independent endocytosis (CIE) depending upon the cargo and the cell type.

Genes:
- Chro.80381: phosphatidylinositol-4-phosphate 5-kinase [K00889; EC 2.7.1.68]
- Chro.80150: clathrin, heavy polypeptide (Hc) [K04646]
- Chro.60242: adapter-related protein complex 2 alpha 1 subunit [K11824]
- Chro.60450: hydroxyproline-rich glycoprotein dz-hrgp precursor [K23612]
- Chro.50334: hypothetical protein [K17260]
- Chro.10273: hypothetical protein [K18584]
- Chro.30367: actin-related complex protein [K05755]
- Chro.20010: heat shock protein [K03283]
- Chro.70237: vacuolar protein sorting 29 [K18467]
- Chro.20171: vps26 protein [K18466]
- Chro.40270: vacuolar sorting protein 35 [K18468]
- Chro.70198: ras family GTPase [K07897; EC 3.6.5.2]
- Chro.50474: hypothetical protein [K12194]
- Chro.70504: RIKEN cDNA 1500016L11 [K12191]
- Chro.10381: AAA-family ATPase [K12196]
- Chro.40240: hypothetical protein [K17917]
- Chro.20191: homeobox-containing protein [K12486]
- Chro.20341: beta 7 subunit of 20S proteasome [K12492]
- Chro.50282: hypothetical protein [K12493]
- Chro.60364: cytohesin-like protein [K18442]
- Chro.30115: ADP ribosylation factor 1 [K07937]
- Chro.20360: hypothetical protein [K07937]
